Organism: Cenchrus purpureus
Source: MapMan bin assignment (PLAZA 5.0)

Acyl carrier protein (13):
GWHGAORA050193, GWHGAORA050142, GWHGAORA035184, GWHGAORA064207, GWHGAORA048415, GWHGAORA001808, GWHGAORA037257, GWHGAORA043478, GWHGAORA020624, GWHGAORA012237, GWHGAORA056592, GWHGAORA007393, GWHGAORA013586

Ketoacyl-ACP (ptKAS) activities (7):
GWHGAORA006051, GWHGAORA016968, GWHGAORA021101, GWHGAORA022827, GWHGAORA053247, GWHGAORA061798, GWHGAORA063340

Hydroxyacyl-ACP dehydratase (2):
GWHGAORA038057, GWHGAORA003110

Ketoacyl-ACP reductase (6):
GWHGAORA039892, GWHGAORA023370, GWHGAORA023343, GWHGAORA023767, GWHGAORA059165, GWHGAORA007477

Enoyl-ACP reductase (2):
GWHGAORA008637 GWHGAORA002439

Elongation of exogenous chains (7):
GWHGAORA000358, GWHGAORA000366, GWHGAORA000508, GWHGAORA000519, GWHGAORA020548, GWHGAORA050267, GWHGAORA065481

Termination of chains (8):
GWHGAORA007647, GWHGAORA008947, GWHGAORA017430, GWHGAORA029625, GWHGAORA047324, GWHGAORA048182, GWHGAORA053683, GWHGAORA056887

MapMan bin: Lipid metabolism > fatty acid biosynthesis > plastidial fatty acid synthase (ptFAS) system
Identifier: 5.1.4
Parent bin: Lipid metabolism > fatty acid biosynthesis
Child terms with annotated genes: Lipid metabolism > fatty acid biosynthesis > plastidial fatty acid synthase (ptFAS) system > acyl carrier protein (ptACP) (13); Lipid metabolism > fatty acid biosynthesis > plastidial fatty acid synthase (ptFAS) system > ketoacyl-ACP synthase (ptKAS) activities (7); Lipid metabolism > fatty acid biosynthesis > plastidial fatty acid synthase (ptFAS) system > hydroxyacyl-ACP dehydratase (ptHD) (2); Lipid metabolism > fatty acid biosynthesis > plastidial fatty acid synthase (ptFAS) system > ketoacyl-ACP reductase (KAR) (6); Lipid metabolism > fatty acid biosynthesis > plastidial fatty acid synthase (ptFAS) system > enoyl-ACP reductase (ER) (2); Lipid metabolism > fatty acid biosynthesis > plastidial fatty acid synthase (ptFAS) system > elongation of exogenous fatty acid chains (7); Lipid metabolism > fatty acid biosynthesis > plastidial fatty acid synthase (ptFAS) system > termination of fatty acid chains (8)
